A KEGG organism pathway
Organism: Pectobacterium aquaticum (Prokaryotes > Bacteria > Enterobacteria > Pectobacterium)
Genes are placed on KEGG's reference pathway by orthology. The organism may not use every step.

## Interactions and regulation (reference wiring, genes placed by orthology)
* dndA/DMB82_0006125 [iscS] activates sseA.
* dndA/DMB82_0006125 [iscS] activates tusA.
* tusA activates tusD.
* tusD activates tusC and tusE.
* tusE activates mnmA by binding.
* moaD binds moeB.
* moaD activates moaE.
* dndA/DMB82_0006125 [iscS] activates moeB.
* tusB activates tusC.
* dndA/DMB82_0006125 [iscS] activates thiI.
* thiI binds moeB.
* thiS activates moeB.

## Genes
* DMB82_0006125: IscS subfamily cysteine desulfurase [K04487; EC 2.8.1.7]
* dndA (DMB82_0007835): cysteine desulfurase DndA [K04487; EC 2.8.1.7]
* sseA (DMB82_0006175): 3-mercaptopyruvate sulfurtransferase [K01011; EC 2.8.1.1, 2.8.1.2]
* tusA (DMB82_0000420): sulfurtransferase TusA [K04085; EC 2.8.1.-]
* tusB (DMB82_0018435): sulfurtransferase complex subunit TusB [K07237]
* tusC (DMB82_0018440): sulfurtransferase complex subunit TusC [K07236]
* tusD (DMB82_0018445): sulfurtransferase complex subunit TusD [K07235; EC 2.8.1.-]
* tusE (DMB82_0008355): sulfurtransferase TusE [K11179; EC 2.8.1.-]
* mnmA (DMB82_0011650): tRNA 2-thiouridine(34) synthase MnmA [K00566; EC 2.8.1.13]
* moaE (DMB82_0012665): molybdopterin synthase catalytic subunit MoaE [K03635; EC 2.8.1.12]
* moaA (DMB82_0012685): GTP 3',8-cyclase MoaA [K03639; EC 4.1.99.22]
* moaD (DMB82_0012670): molybdopterin synthase sulfur carrier subunit [K03636]
* moeB (DMB82_0012780): molybdopterin-synthase adenylyltransferase MoeB [K21029; EC 2.7.7.80]
* moaC (DMB82_0012675): cyclic pyranopterin monophosphate synthase MoaC [K03637; EC 4.6.1.17]
* mog (DMB82_0017485): molybdopterin adenylyltransferase [K03831; EC 2.7.7.75]
* moaB (DMB82_0012680): molybdenum cofactor biosynthesis protein B [K03638; EC 2.7.7.75]
* thiI (DMB82_0015190): tRNA 4-thiouridine(8) synthase ThiI [K03151; EC 2.8.1.4]
* thiS (DMB82_0001030): sulfur carrier protein ThiS [K03154]
* moeB (DMB82_0001035): molybdopterin-synthase adenylyltransferase MoeB [K03148; EC 2.7.7.73]

Name of this pathway: Sulfur relay system - Pectobacterium aquaticum
KEGG pathway paqu04122
Class: Genetic Information Processing > Folding, sorting and degradation
